Minicystis-rosea (paromita98/RECONSTRUCTION-OF-GENOME-SCALE-METABOLIC-MODEL): lupulone and humulone biosynthesis
Organism: Minicystis rosea
3 reactions and 2 genes.

1. Acetate:CoA ligase (AMP-forming), EC 6.2.1.1
   ATP + CoA + Acetate -> H+ + AMP + PPi + Acetyl-CoA  (cytosol)
   Genes: NZ_CP016211_1_10889670_10887721 or NZ_CP016211_1_9541861_9543774

2. ATP:acetate adenylyltransferase, EC 6.2.1.1
   ATP + Acetate -> PPi + Acetyl adenylate  (cytosol)
   Genes: NZ_CP016211_1_10889670_10887721 or NZ_CP016211_1_9541861_9543774

3. acetyl adenylate:CoA acetyltransferase, EC 6.2.1.1
   CoA + Acetyl adenylate -> H+ + AMP + Acetyl-CoA  (cytosol)
   Genes: NZ_CP016211_1_10889670_10887721 or NZ_CP016211_1_9541861_9543774

Genes: NZ_CP016211_1_10889670_10887721, NZ_CP016211_1_9541861_9543774